Organism: Salegentibacter salegens. Proteins placed by automatic annotation (unreviewed entries).

Sub-pathway: protein N(6)-(lipoyl)lysine from octanoyl-[acyl-carrier-protein]
Step 1 of 2: lipoyl(octanoyl) transferase (EC 2.3.1.181). Genes: lipB (SAMN05878281_2963, A0A1M7N927)
  octanoyl-[ACP] + L-lysyl-[protein] = N(6)-octanoyl-L-lysyl-[protein] + holo-[ACP] + H(+) [RHEA:17665]
Step 2 of 2: lipoyl synthase (EC 2.8.1.8). Genes: lipA (SAMN05878281_3451, A0A1M7NTU1)
  [[Fe-S] cluster scaffold protein carrying a second [4Fe-4S](2+) cluster] + N(6)-octanoyl-L-lysyl-[protein] + 2 oxidized [2Fe-2S]-[ferredoxin] + 2 S-adenosyl-L-methionine + 4 H(+) = [[Fe-S] cluster scaffold protein] + N(6)-[(R)-dihydrolipoyl]-L-lysyl-[protein] + 4 Fe(3+) + 2 hydrogen sulfide + 2 5'-deoxyadenosine + 2 L-methionine + 2 reduced [2Fe-2S]-[ferredoxin] [RHEA:16585]

Pathway: protein lipoylation via endogenous pathway (protein modification) in Salegentibacter salegens.
